Organism: Rhodothermus marinus DSM 4252. Proteins placed by automatic annotation (unreviewed entries).

Member: N-acetylmuramic acid 6-phosphate etherase (EC 4.2.1.126). Genes: murQ (Rmar_2753, D0MGR0)
  N-acetyl-D-muramate 6-phosphate + H2O = N-acetyl-D-glucosamine 6-phosphate + (R)-lactate [RHEA:26410]

Pathway: N-acetylmuramate degradation (amino-sugar metabolism) in Rhodothermus marinus DSM 4252.
